One subsystem of EMBL GEMs Kosakonia cowanii 888 76, a genome-scale metabolic model of Kosakonia cowanii 888 76: 5 reactions and 6 genes.
The model file names no subsystems; reactions are grouped by the subsystem or pathway that their identifiers have in BiGG, VMH, KEGG or MetaCyc, so a group may be only a fragment of its pathway.

1. Glutamine synthetase, EC 6.3.1.2
   ATP + L-Glutamate + Ammonium -> ADP + L-Glutamine + H+ + Phosphate  (cytosol)
   Genes: glnA

2. Glutaminase, EC 6.3.5.5
   L-Glutamine + H2O -> L-Glutamate + Ammonium  (cytosol)
   Genes: WP_054803645.1 or WP_076769809.1

3. Glutamate dehydrogenase  NAD, EC 1.4.1.4
   L-Glutamate + H2O + NAD+ -> 2-Oxoglutarate + H+ + NADH + Ammonium  (cytosol)
   Genes: WP_054802891.1

4. Glutamate dehydrogenase (NADP), EC 1.4.1.4
   L-Glutamate + H2O + NADP+ <-> 2-Oxoglutarate + H+ + NADPH + Ammonium  (cytosol)
   Genes: WP_054802891.1

5. Glutamate synthase (NADPH), EC 1.4.1.13
   2-Oxoglutarate + L-Glutamine + H+ + NADPH -> 2 L-Glutamate + NADP+  (cytosol)
   Genes: ODS25_RS02430 and WP_076769258.1

Subsystem: Glutamate metabolism